Organism: Arabidopsis thaliana
Source: MapMan bin assignment (MapMan store resource 532)

Genes assigned to this bin (1):
- AT5G18400 (Cytokine-induced anti-apoptosis inhibitor 1, Fe-S biogenesi)

MapMan bin: Coenzyme metabolism > iron-sulfur cluster assembly machinery > cytosolic CIA system > assembly phase > electron donor complex > component DRE2
Identifier: 7.11.3.1.1.1
Parent bin: Coenzyme metabolism > iron-sulfur cluster assembly machinery > cytosolic CIA system > assembly phase > electron donor complex
